Lipoic acid metabolism - Marinomonas posidonica
KEGG pathway mpc00785
Organism: Marinomonas posidonica (Prokaryotes > Bacteria > other Gammaproteobacteria > Marinomonas)
Genes are placed on KEGG's reference pathway by orthology. The organism may not use every step.
Only part of this genome's gene assignments is listed here.
Class: Metabolism > Metabolism of cofactors and vitamins

Reactions
[Dihydrolipoyllysine-residue acetyltransferase] S-acetyldihydrolipoyllysine => Acetyl-CoA + Enzyme N6-(dihydrolipoyl)lysine. Acetyl-CoA + Enzyme N6-(dihydrolipoyl)lysine <=> CoA + [Dihydrolipoyllysine-residue acetyltransferase] S-acetyldihydrolipoyllysine (R02569, EC 2.3.1.12). Catalysed by pyruvate dehydrogenase E2 component (dihydrolipoyllysine-residue acetyltransferase): Mar181_1671.
[Dihydrolipoyllysine-residue succinyltransferase] S-glutaryldihydrolipoyllysine => Enzyme N6-(dihydrolipoyl)lysine + Glutaryl-CoA. Glutaryl-CoA + Enzyme N6-(dihydrolipoyl)lysine <=> CoA + [Dihydrolipoyllysine-residue succinyltransferase] S-glutaryldihydrolipoyllysine (R02571, EC 2.3.1.61). Catalysed by 2-oxoglutarate dehydrogenase E2 component (dihydrolipoamide succinyltransferase): Mar181_1269.
[Dihydrolipoyllysine-residue succinyltransferase] S-succinyldihydrolipoyllysine => Succinyl-CoA + Enzyme N6-(dihydrolipoyl)lysine. Succinyl-CoA + Enzyme N6-(dihydrolipoyl)lysine <=> CoA + [Dihydrolipoyllysine-residue succinyltransferase] S-succinyldihydrolipoyllysine (R02570, EC 2.3.1.61). Catalysed by 2-oxoglutarate dehydrogenase E2 component (dihydrolipoamide succinyltransferase): Mar181_1269.
